# Pentose phosphate pathway - Chimaeribacter arupi
KEGG pathway caru00030
Organism: Chimaeribacter arupi (Prokaryotes > Bacteria > Enterobacteria > Chimaeribacter)
Genes are placed on KEGG's reference pathway by orthology. The organism may not use every step.
Class: Metabolism > Carbohydrate metabolism

The pentose phosphate pathway is a process of glucose turnover that produces NADPH as reducing equivalents and pentoses as essential parts of nucleotides. There are two different phases in the pathway. One is irreversible oxidative phase in which glucose-6P is converted to ribulose-5P by oxidative decarboxylation, and NADPH is generated. The other is reversible non-oxidative phase in which phosphorylated sugars are interconverted to generate xylulose-5P, ribulose-5P, and ribose-5P. Phosphoribosyl pyrophosphate (PRPP) formed from ribose-5P is an activated compound used in the biosynthesis of histidine and purine/pyrimidine nucleotides. This pathway map also shows the Entner-Doudoroff pathway where 6-P-gluconate is dehydrated and then cleaved into pyruvate and glyceraldehyde-3P.

Pentose phosphate pathway (Pentose phosphate cycle) (module M00004, complete in this genome):
1. beta-D-Glucose 6-phosphate => D-Glucono-1,5-lactone 6-phosphate. beta-D-Glucose 6-phosphate + NADP+ <=> D-Glucono-1,5-lactone 6-phosphate + NADPH + H+ (R02736, EC 1.1.1.363, 1.1.1.49). Catalysed by glucose-6-phosphate 1-dehydrogenase: zwf (P0E69_09265). Alternatively: beta-D-Glucose 6-phosphate + NAD+ <=> D-Glucono-1,5-lactone 6-phosphate + NADH + H+ (R10907, EC 1.1.1.363). Catalysed by glucose-6-phosphate 1-dehydrogenase: zwf.
2. D-Glucono-1,5-lactone 6-phosphate => 6-Phospho-D-gluconate. D-Glucono-1,5-lactone 6-phosphate + H2O <=> 6-Phospho-D-gluconate (R02035, EC 3.1.1.31). Catalysed by 6-phosphogluconolactonase: pgl (P0E69_09270); 6-phosphogluconolactonase: pgl (P0E69_13975), P0E69_17815.
3. 6-Phospho-D-gluconate => D-Ribulose 5-phosphate. 6-Phospho-D-gluconate + NADP+ <=> D-Ribulose 5-phosphate + CO2 + NADPH + H+ (R01528, EC 1.1.1.44). Catalysed by 6-phosphogluconate dehydrogenase: gndA (P0E69_07770). Alternatively: 6-Phospho-D-gluconate + NAD+ <=> D-Ribulose 5-phosphate + CO2 + NADH + H+ (R10221, EC 1.1.1.343). Catalysed by 6-phosphogluconate dehydrogenase: gndA.
4. D-Ribulose 5-phosphate <=> D-Xylulose 5-phosphate (R01529, EC 5.1.3.1). Catalysed by ribulose-phosphate 3-epimerase: rpe (P0E69_01180).
5. From the product of step 3: D-Ribulose 5-phosphate <=> D-Ribose 5-phosphate. D-Ribose 5-phosphate <=> D-Ribulose 5-phosphate (R01056, EC 5.3.1.6). Catalysed by ribose 5-phosphate isomerase A: rpiA (P0E69_03745).
6. D-Ribose 5-phosphate + D-Xylulose 5-phosphate <=> Sedoheptulose 7-phosphate + D-Glyceraldehyde 3-phosphate. Sedoheptulose 7-phosphate + D-Glyceraldehyde 3-phosphate <=> D-Ribose 5-phosphate + D-Xylulose 5-phosphate (R01641, EC 2.2.1.1). Catalysed by transketolase: tkt (P0E69_03705), tkt (P0E69_05385), P0E69_22465, P0E69_22470.
7. Sedoheptulose 7-phosphate + D-Glyceraldehyde 3-phosphate <=> D-Erythrose 4-phosphate + D-Fructose 6-phosphate (R08575, EC 2.2.1.2). Catalysed by transaldolase: tal (P0E69_05390), tal (P0E69_17050).
8. D-Erythrose 4-phosphate + D-Xylulose 5-phosphate <=> D-Fructose 6-phosphate + D-Glyceraldehyde 3-phosphate. D-Fructose 6-phosphate + D-Glyceraldehyde 3-phosphate <=> D-Erythrose 4-phosphate + D-Xylulose 5-phosphate (R01067, EC 2.2.1.1). Catalysed by transketolase: tkt, P0E69_22465, P0E69_22470.
9. D-Fructose 6-phosphate <=> alpha-D-Glucose 6-phosphate. alpha-D-Glucose 6-phosphate <=> D-Fructose 6-phosphate (R13199, EC 5.3.1.9). Catalysed by glucose-6-phosphate isomerase, archaeal: P0E69_03320, P0E69_03325.
10. alpha-D-Glucose 6-phosphate <=> beta-D-Glucose 6-phosphate (R02739, EC 5.3.1.9). Catalysed by glucose-6-phosphate isomerase, archaeal: P0E69_03320, P0E69_03325.

Formaldehyde assimilation, ribulose monophosphate pathway (module M00345, partly present):
1. D-Ribulose 5-phosphate + Formaldehyde <=> D-arabino-Hex-3-ulose 6-phosphate. Reaction R05338. No gene is listed for this step.
2. D-arabino-Hex-3-ulose 6-phosphate <=> D-Fructose 6-phosphate. Reaction R05339. No gene is listed for this step.
3. D-Fructose 6-phosphate => D-Fructose 1,6-bisphosphate. ATP + D-Fructose 6-phosphate <=> ADP + D-Fructose 1,6-bisphosphate (R00756, EC 2.7.1.11). Catalysed by 6-phosphofructokinase 1: pfkA (P0E69_19405).
4. D-Fructose 1,6-bisphosphate <=> D-Glyceraldehyde 3-phosphate. D-Fructose 1,6-bisphosphate <=> Glycerone phosphate + D-Glyceraldehyde 3-phosphate (R01068, EC 4.1.2.13). Catalysed by fructose-bisphosphate aldolase, class II: fbaA (P0E69_03720).

Further reactions:
- 2-Dehydro-3-deoxy-6-phospho-D-gluconate <=> D-Glyceraldehyde 3-phosphate + Pyruvate (R05605, EC 4.1.2.14). Catalysed by 2-dehydro-3-deoxyphosphogluconate aldolase / (4S)-4-hydroxy-2-oxoglutarate aldolase: P0E69_09275.
- D-Ribose 5-phosphate <=> 5-Phospho-alpha-D-ribose 1-diphosphate. ATP + D-Ribose 5-phosphate <=> AMP + 5-Phospho-alpha-D-ribose 1-diphosphate (R01049, EC 2.7.6.1). Catalysed by ribose-phosphate pyrophosphokinase: prs (P0E69_08965).
- 2-Dehydro-3-deoxy-D-gluconate => 2-Dehydro-3-deoxy-6-phospho-D-gluconate. ATP + 2-Dehydro-3-deoxy-D-gluconate <=> ADP + 2-Dehydro-3-deoxy-6-phospho-D-gluconate (R01541, EC 2.7.1.45). Catalysed by 2-dehydro-3-deoxygluconokinase: P0E69_00075, P0E69_00545.
- D-Xylulose 5-phosphate => D-Glyceraldehyde 3-phosphate. D-Xylulose 5-phosphate + Orthophosphate <=> Acetyl phosphate + D-Glyceraldehyde 3-phosphate + H2O (R01621, EC 4.1.2.9). Catalysed by xylulose-5-phosphate/fructose-6-phosphate phosphoketolase: P0E69_21325.
- D-Fructose 1,6-bisphosphate => D-Fructose 6-phosphate. D-Fructose 1,6-bisphosphate + H2O <=> D-Fructose 6-phosphate + Orthophosphate (R00762, EC 3.1.3.11). Catalysed by fructose-1,6-bisphosphatase II: glpX (P0E69_19370); fructose-1,6-bisphosphatase I: fbp (P0E69_02525).
- alpha-D-Glucose 6-phosphate <=> beta-D-Fructose 6-phosphate (R02740, EC 5.3.1.9). Catalysed by glucose-6-phosphate isomerase, archaeal: P0E69_03320, P0E69_03325.
- D-Gluconic acid => 6-Phospho-D-gluconate. ATP + D-Gluconic acid <=> ADP + 6-Phospho-D-gluconate (R01737, EC 2.7.1.12). Catalysed by gluconokinase: P0E69_00830.
- D-Gluconic acid <=> 2-Keto-D-gluconic acid. D-Gluconic acid + NADP+ <=> 2-Keto-D-gluconic acid + NADPH + H+ (R01739, EC 1.1.1.215). Catalysed by glyoxylate/hydroxypyruvate/2-ketogluconate reductase: ghrB (P0E69_00065).
- D-Gluconic acid => 2-Keto-D-gluconic acid. D-Gluconic acid + FAD <=> 2-Keto-D-gluconic acid + FADH2 (R01741, EC 1.1.99.3). Catalysed by gluconate 2-dehydrogenase alpha chain: P0E69_00685, P0E69_08485, P0E69_20675; gluconate 2-dehydrogenase gamma chain: P0E69_00690, P0E69_08490, P0E69_20680; gluconate 2-dehydrogenase (acceptor) , cytochrome c subunit: P0E69_20670.
- D-Glycerate => 2-Phospho-D-glycerate. D-Glycerate + ATP <=> 2-Phospho-D-glycerate + ADP (R08572, EC 2.7.1.165). Catalysed by glycerate 2-kinase: P0E69_20240.
- D-Ribose <=> D-Ribose 5-phosphate. ATP + D-Ribose <=> ADP + D-Ribose 5-phosphate (R01051, EC 2.7.1.15). Catalysed by ribokinase: rbsK (P0E69_19780).
- alpha-D-Ribose 1-phosphate <=> D-Ribose 5-phosphate (R01057, EC 5.4.2.2, 5.4.2.7). Catalysed by phosphoglucomutase: pgm (P0E69_14335); phosphopentomutase: deoB (P0E69_17195).
- beta-D-Glucose <=> D-Glucono-1,5-lactone. beta-D-Glucose + NAD+ <=> D-Glucono-1,5-lactone + NADH + H+ (R01520, EC 1.1.1.47). Catalysed by glucose 1-dehydrogenase: P0E69_22085.
- beta-D-Glucose <=> D-Glucono-1,5-lactone. beta-D-Glucose + NADP+ <=> D-Glucono-1,5-lactone + NADPH + H+ (R01521, EC 1.1.1.47). Catalysed by glucose 1-dehydrogenase: P0E69_22085.
- 2-Deoxy-D-ribose 1-phosphate <=> 2-Deoxy-D-ribose 5-phosphate (R02749, EC 5.4.2.7). Catalysed by phosphopentomutase: deoB.
- 2-Deoxy-D-ribose 5-phosphate <=> D-Glyceraldehyde 3-phosphate. 2-Deoxy-D-ribose 5-phosphate <=> D-Glyceraldehyde 3-phosphate + Acetaldehyde (R01066, EC 4.1.2.4). Catalysed by deoxyribose-phosphate aldolase: deoC (P0E69_17205).
- Deoxyribose <=> 2-Deoxy-D-ribose 5-phosphate. 2-Deoxy-D-ribose 5-phosphate + ADP <=> Deoxyribose + ATP (R02750, EC 2.7.1.15). Catalysed by ribokinase: rbsK.
- D-Glucose => D-Glucono-1,5-lactone. D-Glucose + Ubiquinone <=> D-Glucono-1,5-lactone + Ubiquinol (R06620, EC 1.1.5.2). Catalysed by quinoprotein glucose dehydrogenase: P0E69_21255.

Modules complete in this genome:
- Glucuronate degradation, glucuronate => pyruvate + glyceraldehyde-3P (M00061)
- Pentose phosphate pathway (Pentose phosphate cycle) (M00004)
- PRPP biosynthesis, ribose-5P => PRPP (M00005)
- Pentose phosphate pathway, oxidative phase, glucose-6P => ribulose-5P (M00006)
- Pentose phosphate pathway, non-oxidative phase, fructose-6P => ribose-5P (M00007)
